A KEGG organism pathway
Organism: Sinorhizobium meliloti GR4 (Prokaryotes > Bacteria > Alphaproteobacteria > Sinorhizobium)
The steps and any description are KEGG's general ones. This genome's genes are matched to them by orthology.

Reaction sequence 1 (genes listed for only part of it)
Step 1: L-Glutamate => 4-Aminobutanoate. Reaction R00261. No gene is listed for this step.
Step 2: 4-Aminobutanoate <=> Succinate semialdehyde. 4-Aminobutanoate + 2-Oxoglutarate <=> Succinate semialdehyde + L-Glutamate (R01648, EC 2.6.1.19). Catalysed by 4-aminobutyrate aminotransferase: C770_GR4Chr2691, C770_GR4pD0725. Alternatively: 4-Aminobutanoate + Pyruvate <=> Succinate semialdehyde + L-Alanine (R10178, EC 2.6.1.96). Catalysed by 4-aminobutyrate---pyruvate transaminase: C770_GR4pD1223.
Step 3: Succinate semialdehyde => Succinate. Succinate semialdehyde + NAD+ + H2O <=> Succinate + NADH + H+ (R00713, EC 1.2.1.16). Catalysed by succinate-semialdehyde dehydrogenase / glutarate-semialdehyde dehydrogenase: C770_GR4Chr0015, C770_GR4pB164, C770_GR4pC0380, C770_GR4pC1051, C770_GR4pC1292, C770_GR4pD0726, C770_GR4pD1224. Alternatively: Succinate semialdehyde + NADP+ + H2O <=> Succinate + NADPH + H+ (R00714, EC 1.2.1.16, 1.2.1.79). Catalysed by succinate-semialdehyde dehydrogenase / glutarate-semialdehyde dehydrogenase: C770_GR4Chr0015, C770_GR4pB164, C770_GR4pC0380, C770_GR4pC1051, C770_GR4pC1292, C770_GR4pD0726, C770_GR4pD1224.

Reaction sequence 2 (genes listed for only part of it)
Step 1: Acetyl-CoA <=> Acetoacetyl-CoA. 2 Acetyl-CoA <=> CoA + Acetoacetyl-CoA (R00238, EC 2.3.1.9). Catalysed by acetyl-CoA C-acetyltransferase: C770_GR4Chr0530, C770_GR4Chr0885, C770_GR4Chr1732, C770_GR4Chr3357, C770_GR4pC0585.
Step 2: Acetoacetyl-CoA + Acetyl-CoA => (S)-3-Hydroxy-3-methylglutaryl-CoA. Reaction R01978. No gene is listed for this step.
Step 3: (S)-3-Hydroxy-3-methylglutaryl-CoA => Acetoacetate + Acetyl-CoA. (S)-3-Hydroxy-3-methylglutaryl-CoA <=> Acetyl-CoA + Acetoacetate (R01360, EC 4.1.3.4). Catalysed by hydroxymethylglutaryl-CoA lyase: C770_GR4pD0872.
Step 4: Acetoacetate <=> (R)-3-Hydroxybutanoate. (R)-3-Hydroxybutanoate + NAD+ <=> Acetoacetate + NADH + H+ (R01361, EC 1.1.1.30). Catalysed by 3-hydroxybutyrate dehydrogenase: C770_GR4pC0133, C770_GR4pD0454.
Step 5: From the product of step 3: Acetoacetate => Acetone. Reaction R01366. No gene is listed for this step.

Further reactions
  Acetoacetate => Acetoacetyl-CoA. ATP + Acetoacetate + CoA <=> AMP + Diphosphate + Acetoacetyl-CoA (R01357, EC 6.2.1.16). Catalysed by acetoacetyl-CoA synthetase: C770_GR4Chr0708.
  Succinate <=> Fumarate. Quinone + Succinate <=> Hydroquinone + Fumarate (R02164, EC 1.3.5.1). Catalysed by succinate dehydrogenase flavoprotein subunit: C770_GR4Chr3207; succinate dehydrogenase iron-sulfur subunit: C770_GR4Chr3206; succinate dehydrogenase cytochrome b subunit: C770_GR4Chr3209; succinate dehydrogenase membrane anchor subunit: C770_GR4Chr3208.
  (R)-Malate <=> Pyruvate. (R)-Malate + NAD+ <=> Pyruvate + CO2 + NADH + H+ (R00215, EC 1.1.1.83). Catalysed by tartrate dehydrogenase/decarboxylase / D-malate dehydrogenase: C770_GR4pC0381.
  Pyruvate => (S)-2-Acetolactate. (S)-2-Acetolactate + CO2 <=> 2 Pyruvate (R00226, EC 2.2.1.6). Catalysed by acetolactate synthase I/II/III large subunit: C770_GR4Chr0563, C770_GR4Chr2167, C770_GR4Chr2262, C770_GR4pC0941; acetolactate synthase I/III small subunit: C770_GR4Chr2166.
  Crotonoyl-CoA <=> (S)-3-Hydroxybutanoyl-CoA. (S)-3-Hydroxybutanoyl-CoA <=> Crotonoyl-CoA + H2O (R03026, EC 4.2.1.150, 4.2.1.17). Catalysed by enoyl-CoA hydratase: C770_GR4Chr0375; short-chain-enoyl-CoA hydratase: C770_GR4Chr2340, C770_GR4Chr3395, C770_GR4pC0609; 3-hydroxyacyl-CoA dehydrogenase / enoyl-CoA hydratase / 3-hydroxybutyryl-CoA epimerase: C770_GR4Chr0529.
  (S)-3-Hydroxybutanoyl-CoA <=> Acetoacetyl-CoA. (S)-3-Hydroxybutanoyl-CoA + NAD+ <=> Acetoacetyl-CoA + NADH + H+ (R01975, EC 1.1.1.35). Catalysed by 3-hydroxyacyl-CoA dehydrogenase / enoyl-CoA hydratase / 3-hydroxybutyryl-CoA epimerase: C770_GR4Chr0529; 3-hydroxyacyl-CoA dehydrogenase: C770_GR4pD0071.
  (S)-3-Hydroxybutanoyl-CoA <=> Acetoacetyl-CoA. (S)-3-Hydroxybutanoyl-CoA + NADP+ <=> Acetoacetyl-CoA + NADPH + H+ (R01976, EC 1.1.1.157). Catalysed by 3-hydroxybutyryl-CoA dehydrogenase: C770_GR4Chr2757.
  (S)-3-Hydroxybutanoyl-CoA <=> (R)-3-Hydroxybutanoyl-CoA (R03276, EC 5.1.2.3). Catalysed by 3-hydroxyacyl-CoA dehydrogenase / enoyl-CoA hydratase / 3-hydroxybutyryl-CoA epimerase: C770_GR4Chr0529.
  (R)-3-Hydroxybutanoyl-CoA <=> Acetoacetyl-CoA. (R)-3-Hydroxybutanoyl-CoA + NADP+ <=> Acetoacetyl-CoA + NADPH + H+ (R01977, EC 1.1.1.36). Catalysed by acetoacetyl-CoA reductase: C770_GR4Chr3356.
  (R)-3-Hydroxybutanoyl-CoA <=> Poly-beta-hydroxybutyrate. n (R)-3-Hydroxybutanoyl-CoA <=> Poly-beta-hydroxybutyrate + n CoA (R04254, EC 2.3.1.304). Catalysed by poly[(R)-3-hydroxyalkanoate] polymerase subunit PhaC: C770_GR4Chr1776.
  Poly-beta-hydroxybutyrate <=> (R)-3-((R)-3-Hydroxybutanoyloxy)butanoate. Poly-beta-hydroxybutyrate + H2O <=> Poly[(R)-3-hydroxybutanoate]x + (R)-3-((R)-3-Hydroxybutanoyloxy)butanoate (R05118, EC 3.1.1.75). Catalysed by poly(3-hydroxybutyrate) depolymerase: C770_GR4Chr0024.
  Maleic acid <=> Fumarate (R01087, EC 5.2.1.1). Catalysed by maleate isomerase: C770_GR4pD1180.
  2-Hydroxyglutarate <=> 2-Hydroxyglutaryl-CoA. Acetyl-CoA + 2-Hydroxyglutarate <=> Acetate + 2-Hydroxyglutaryl-CoA (R04000, EC 2.8.3.12). Catalysed by glutaconate CoA-transferase, subunit A: C770_GR4pC0062, C770_GR4pD0125; glutaconate CoA-transferase, subunit B: C770_GR4pC0063, C770_GR4pD0124.

Compounds on the reference map, across all species
Pyruvate; Acetyl-CoA; L-Glutamate; 2-Oxoglutarate; Succinate; Succinyl-CoA; Fumarate; Methanol; Butanoyl-CoA; Acetoacetate; Acetone; Succinate semialdehyde; Butanoic acid; Acetoacetyl-CoA; 4-Aminobutanoate; (S)-3-Hydroxy-3-methylglutaryl-CoA; (R)-Malate; Diacetyl; (R)-Acetoin; Crotonoyl-CoA; 4-Hydroxybutanoic acid; (R)-3-Hydroxybutanoate; (S)-3-Hydroxybutanoyl-CoA; Maleic acid; Butanal; (S)-Acetoin; Propan-2-ol; Vinylacetyl-CoA; Glutaconyl-1-CoA; Butanoylphosphate; 2-Hydroxyglutarate; (R,R)-Butane-2,3-diol; (S,S)-Butane-2,3-diol; 2-Hydroxyglutaryl-CoA; (R)-3-Hydroxybutanoyl-CoA; (R)-3-((R)-3-Hydroxybutanoyloxy)butanoate; (S)-2-Acetolactate; 1-Butanol; Poly-beta-hydroxybutyrate; 3-Butynoate; 3-Butyn-1-al; 3-Butyn-1-ol; 4-Hydroxybutyryl-CoA; Methyl acetate; meso-2,3-Butanediol; Propane; Butane

The pathway described above: Butanoate metabolism - Sinorhizobium meliloti GR4
KEGG pathway smeg00650
Class: Metabolism > Carbohydrate metabolism

Related pathways
  Glycolysis / Gluconeogenesis; Citrate cycle (TCA cycle); Alanine, aspartate and glutamate metabolism; Arginine and proline metabolism; Pyruvate metabolism; Vitamin B6 metabolism
